Organism: Megasphaera paucivorans. Proteins placed by automatic annotation (unreviewed entries).

Sub-pathway: dimethylallyl diphosphate from (2E)-4-hydroxy-3-methylbutenyl diphosphate
Step 1 of 1: 4-hydroxy-3-methylbut-2-enyl diphosphate reductase (EC 1.17.7.4). Genes: ispH (SAMN05660299_00945, A0A1G9TI20)
  isopentenyl diphosphate + 2 oxidized [2Fe-2S]-[ferredoxin] + H2O = (2E)-4-hydroxy-3-methylbut-2-enyl diphosphate + 2 reduced [2Fe-2S]-[ferredoxin] + 2 H(+) [RHEA:24488]
  dimethylallyl diphosphate + 2 oxidized [2Fe-2S]-[ferredoxin] + H2O = (2E)-4-hydroxy-3-methylbut-2-enyl diphosphate + 2 reduced [2Fe-2S]-[ferredoxin] + 2 H(+) [RHEA:24825]

Pathway: dimethylallyl diphosphate biosynthesis (isoprenoid biosynthesis) in Megasphaera paucivorans.
